Pathway: Ascorbate and aldarate metabolism - Achromobacter ruhlandii SCCH3:ACH 33-1365
KEGG pathway aruh00053
Organism: Achromobacter ruhlandii SCCH3:ACH 33-1365
Projected from a reference pathway through KEGG orthologs, so not all of it need apply to this organism.
Only part of this genome's gene assignments is listed here.
Class: Metabolism > Carbohydrate metabolism

Reactions
* UDP-glucose => UDP-glucuronate. UDP-glucose + H2O + 2 NAD+ <=> UDP-glucuronate + 2 NADH + 2 H+ (R00286, EC 1.1.1.22). Catalysed by UDPglucose 6-dehydrogenase: AruCF_0241.
* L-Gulonate <=> L-Gulono-1,4-lactone. L-Gulono-1,4-lactone + H2O <=> L-Gulonate (R02933, EC 3.1.1.17). Catalysed by gluconolactonase: AruCF_1890.
* 5-Dehydro-4-deoxy-D-glucarate <=> 2-Hydroxy-3-oxopropanoate + Pyruvate. 5-Dehydro-4-deoxy-D-glucarate <=> Pyruvate + 2-Hydroxy-3-oxopropanoate (R02754, EC 4.1.2.20). Catalysed by 2-dehydro-3-deoxyglucarate aldolase: garL (AruCF_1959).
* 2-Hydroxy-3-oxopropanoate + Pyruvate <=> 2-Dehydro-3-deoxy-D-glucarate (R03277, EC 4.1.2.20). Catalysed by 2-dehydro-3-deoxyglucarate aldolase: garL.
